Organism: Elachura formosa. Proteins placed by automatic annotation (unreviewed entries).

Member: deoxyhypusine monooxygenase (EC 1.14.99.29). Genes: Dohh (ELAFOR_R10002, A0A851UST9)
  [eIF5A protein]-deoxyhypusine + AH2 + O2 = [eIF5A protein]-hypusine + A + H2O [RHEA:14101]

Pathway: eIF5A hypusination (protein modification) in Elachura formosa.
